A KEGG organism pathway
Organism: Mustela putorius furo (domestic ferret) (Eukaryotes > Animals > Mammals > Carnivora)
Projected from a reference pathway through KEGG orthologs, so not all of it need apply to this organism.

Reaction sequence 1:
(1) Acyl-CoA + Acetyl-CoA => 3-Oxoacyl-CoA. Acyl-CoA + Acetyl-CoA <=> CoA + 3-Oxoacyl-CoA (R00391, EC 2.3.1.16). Catalysed by acetyl-CoA acyltransferase 2: ACAA2 (101687319); acetyl-CoA acyltransferase: HADHB (101690106).
(2) 3-Oxoacyl-CoA <=> (3S)-3-Hydroxyacyl-CoA. (3S)-3-Hydroxyacyl-CoA + NAD+ <=> 3-Oxoacyl-CoA + NADH + H+ (R01778, EC 1.1.1.211, 1.1.1.35). Catalysed by 3-hydroxyacyl-CoA dehydrogenase: HADH (101690625); enoyl-CoA hydratase / long-chain 3-hydroxyacyl-CoA dehydrogenase: HADHA (101690570).
(3) (3S)-3-Hydroxyacyl-CoA <=> trans-2,3-Dehydroacyl-CoA. (3S)-3-Hydroxyacyl-CoA <=> trans-2,3-Dehydroacyl-CoA + H2O (R02685, EC 4.2.1.17). Catalysed by enoyl-CoA hydratase: ECHS1 (101688396); enoyl-CoA hydratase / long-chain 3-hydroxyacyl-CoA dehydrogenase: HADHA.
(4) trans-2,3-Dehydroacyl-CoA => Acyl-CoA. Acyl-CoA + NADP+ <=> trans-2,3-Dehydroacyl-CoA + NADPH + H+ (R07162, EC 1.3.1.38). Catalysed by mitochondrial enoyl-[acyl-carrier protein] reductase / trans-2-enoyl-CoA reductase: MECR (101671673).
(5) From the substrate of step 1: Butanoyl-CoA + Acetyl-CoA => 3-Oxohexanoyl-CoA. Acetyl-CoA + Butanoyl-CoA <=> CoA + 3-Oxohexanoyl-CoA (R01177, EC 2.3.1.16). Catalysed by acetyl-CoA acyltransferase 2: ACAA2; acetyl-CoA acyltransferase: HADHB.
(6) 3-Oxohexanoyl-CoA <=> (S)-Hydroxyhexanoyl-CoA. (S)-Hydroxyhexanoyl-CoA + NAD+ <=> 3-Oxohexanoyl-CoA + NADH + H+ (R04748, EC 1.1.1.211, 1.1.1.35). Catalysed by 3-hydroxyacyl-CoA dehydrogenase: HADH; enoyl-CoA hydratase / long-chain 3-hydroxyacyl-CoA dehydrogenase: HADHA.
(7) (S)-Hydroxyhexanoyl-CoA <=> trans-Hex-2-enoyl-CoA. (S)-Hydroxyhexanoyl-CoA <=> trans-Hex-2-enoyl-CoA + H2O (R04749, EC 4.2.1.17). Catalysed by enoyl-CoA hydratase: ECHS1; enoyl-CoA hydratase / long-chain 3-hydroxyacyl-CoA dehydrogenase: HADHA.
(8) trans-Hex-2-enoyl-CoA => Hexanoyl-CoA. trans-Hex-2-enoyl-CoA + NADPH + H+ <=> Hexanoyl-CoA + NADP+ (R06985, EC 1.3.1.38). Catalysed by mitochondrial enoyl-[acyl-carrier protein] reductase / trans-2-enoyl-CoA reductase: MECR.
(9) Hexanoyl-CoA + Acetyl-CoA => 3-Oxooctanoyl-CoA. Hexanoyl-CoA + Acetyl-CoA <=> CoA + 3-Oxooctanoyl-CoA (R04747, EC 2.3.1.16). Catalysed by acetyl-CoA acyltransferase 2: ACAA2; acetyl-CoA acyltransferase: HADHB.
(10) 3-Oxooctanoyl-CoA <=> (S)-3-Hydroxyoctanoyl-CoA. (S)-3-Hydroxyoctanoyl-CoA + NAD+ <=> 3-Oxooctanoyl-CoA + NADH + H+ (R04745, EC 1.1.1.211, 1.1.1.35). Catalysed by 3-hydroxyacyl-CoA dehydrogenase: HADH; enoyl-CoA hydratase / long-chain 3-hydroxyacyl-CoA dehydrogenase: HADHA.
(11) (S)-3-Hydroxyoctanoyl-CoA <=> trans-Oct-2-enoyl-CoA. (S)-3-Hydroxyoctanoyl-CoA <=> trans-Oct-2-enoyl-CoA + H2O (R04746, EC 4.2.1.17). Catalysed by enoyl-CoA hydratase: ECHS1; enoyl-CoA hydratase / long-chain 3-hydroxyacyl-CoA dehydrogenase: HADHA.
(12) trans-Oct-2-enoyl-CoA => Octanoyl-CoA. Octanoyl-CoA + NADP+ <=> trans-Oct-2-enoyl-CoA + NADPH + H+ (R03776, EC 1.3.1.38). Catalysed by mitochondrial enoyl-[acyl-carrier protein] reductase / trans-2-enoyl-CoA reductase: MECR.
(13) Octanoyl-CoA + Acetyl-CoA => 3-Oxodecanoyl-CoA. Octanoyl-CoA + Acetyl-CoA <=> CoA + 3-Oxodecanoyl-CoA (R03778, EC 2.3.1.16). Catalysed by acetyl-CoA acyltransferase 2: ACAA2; acetyl-CoA acyltransferase: HADHB.
(14) 3-Oxodecanoyl-CoA <=> (S)-Hydroxydecanoyl-CoA. (S)-Hydroxydecanoyl-CoA + NAD+ <=> 3-Oxodecanoyl-CoA + NADH + H+ (R04743, EC 1.1.1.211, 1.1.1.35). Catalysed by 3-hydroxyacyl-CoA dehydrogenase: HADH; enoyl-CoA hydratase / long-chain 3-hydroxyacyl-CoA dehydrogenase: HADHA.
(15) (S)-Hydroxydecanoyl-CoA <=> trans-Dec-2-enoyl-CoA. (S)-Hydroxydecanoyl-CoA <=> trans-Dec-2-enoyl-CoA + H2O (R04744, EC 4.2.1.17). Catalysed by enoyl-CoA hydratase: ECHS1; enoyl-CoA hydratase / long-chain 3-hydroxyacyl-CoA dehydrogenase: HADHA.
(16) trans-Dec-2-enoyl-CoA => Decanoyl-CoA. Decanoyl-CoA + NADP+ <=> trans-Dec-2-enoyl-CoA + NADPH + H+ (R04753, EC 1.3.1.38). Catalysed by mitochondrial enoyl-[acyl-carrier protein] reductase / trans-2-enoyl-CoA reductase: MECR.
(17) Decanoyl-CoA + Acetyl-CoA => 3-Oxododecanoyl-CoA. Decanoyl-CoA + Acetyl-CoA <=> CoA + 3-Oxododecanoyl-CoA (R04742, EC 2.3.1.16). Catalysed by acetyl-CoA acyltransferase 2: ACAA2; acetyl-CoA acyltransferase: HADHB.
(18) 3-Oxododecanoyl-CoA <=> (S)-3-Hydroxydodecanoyl-CoA. (S)-3-Hydroxydodecanoyl-CoA + NAD+ <=> 3-Oxododecanoyl-CoA + NADH + H+ (R04741, EC 1.1.1.211, 1.1.1.35). Catalysed by 3-hydroxyacyl-CoA dehydrogenase: HADH; enoyl-CoA hydratase / long-chain 3-hydroxyacyl-CoA dehydrogenase: HADHA.
(19) (S)-3-Hydroxydodecanoyl-CoA <=> 2-trans-Dodecenoyl-CoA. (S)-3-Hydroxydodecanoyl-CoA <=> 2-trans-Dodecenoyl-CoA + H2O (R04170, EC 4.2.1.17). Catalysed by enoyl-CoA hydratase: ECHS1; enoyl-CoA hydratase / long-chain 3-hydroxyacyl-CoA dehydrogenase: HADHA.
(20) 2-trans-Dodecenoyl-CoA => Lauroyl-CoA. Lauroyl-CoA + NADP+ <=> 2-trans-Dodecenoyl-CoA + NADPH + H+ (R03856, EC 1.3.1.38). Catalysed by mitochondrial enoyl-[acyl-carrier protein] reductase / trans-2-enoyl-CoA reductase: MECR.
(21) Lauroyl-CoA + Acetyl-CoA => 3-Oxotetradecanoyl-CoA. Lauroyl-CoA + Acetyl-CoA <=> CoA + 3-Oxotetradecanoyl-CoA (R03858, EC 2.3.1.16). Catalysed by acetyl-CoA acyltransferase 2: ACAA2; acetyl-CoA acyltransferase: HADHB.
(22) 3-Oxotetradecanoyl-CoA <=> (S)-3-Hydroxytetradecanoyl-CoA. (S)-3-Hydroxytetradecanoyl-CoA + NAD+ <=> 3-Oxotetradecanoyl-CoA + NADH (R04739, EC 1.1.1.211, 1.1.1.35). Catalysed by 3-hydroxyacyl-CoA dehydrogenase: HADH; enoyl-CoA hydratase / long-chain 3-hydroxyacyl-CoA dehydrogenase: HADHA.
(23) (S)-3-Hydroxytetradecanoyl-CoA <=> trans-Tetradec-2-enoyl-CoA. (S)-3-Hydroxytetradecanoyl-CoA <=> trans-Tetradec-2-enoyl-CoA + H2O (R04740, EC 4.2.1.17). Catalysed by enoyl-CoA hydratase: ECHS1; enoyl-CoA hydratase / long-chain 3-hydroxyacyl-CoA dehydrogenase: HADHA.
(24) trans-Tetradec-2-enoyl-CoA => Tetradecanoyl-CoA. Tetradecanoyl-CoA + NADP+ <=> trans-Tetradec-2-enoyl-CoA + NADPH + H+ (R03989, EC 1.3.1.38). Catalysed by mitochondrial enoyl-[acyl-carrier protein] reductase / trans-2-enoyl-CoA reductase: MECR.
(25) Tetradecanoyl-CoA + Acetyl-CoA => 3-Oxopalmitoyl-CoA. Tetradecanoyl-CoA + Acetyl-CoA <=> CoA + 3-Oxopalmitoyl-CoA (R03991, EC 2.3.1.16). Catalysed by acetyl-CoA acyltransferase 2: ACAA2; acetyl-CoA acyltransferase: HADHB.
(26) 3-Oxopalmitoyl-CoA <=> (S)-3-Hydroxyhexadecanoyl-CoA. (S)-3-Hydroxyhexadecanoyl-CoA + NAD+ <=> 3-Oxopalmitoyl-CoA + NADH + H+ (R04737, EC 1.1.1.211, 1.1.1.35). Catalysed by 3-hydroxyacyl-CoA dehydrogenase: HADH; enoyl-CoA hydratase / long-chain 3-hydroxyacyl-CoA dehydrogenase: HADHA.
(27) (S)-3-Hydroxyhexadecanoyl-CoA <=> trans-Hexadec-2-enoyl-CoA. (S)-3-Hydroxyhexadecanoyl-CoA <=> trans-Hexadec-2-enoyl-CoA + H2O (R04738, EC 4.2.1.17). Catalysed by enoyl-CoA hydratase: ECHS1; enoyl-CoA hydratase / long-chain 3-hydroxyacyl-CoA dehydrogenase: HADHA.
(28) trans-Hexadec-2-enoyl-CoA => Palmitoyl-CoA. Palmitoyl-CoA + NADP+ <=> trans-Hexadec-2-enoyl-CoA + NADPH + H+ (R01278, EC 1.3.1.38). Catalysed by mitochondrial enoyl-[acyl-carrier protein] reductase / trans-2-enoyl-CoA reductase: MECR.

Further reactions:
* Palmitoyl-CoA => Hexadecanoic acid. Palmitoyl-CoA + H2O <=> CoA + Hexadecanoic acid (R01274, EC 3.1.2.2, 3.1.2.22). Catalysed by acyl-coenzyme A thioesterase 1/2/4: 101671638, 101683267, 106003324; palmitoyl-protein thioesterase: PPT1 (101674638); acyl-coenzyme A thioesterase 7: ACOT7 (101671178).
* Malonyl-CoA + Very-long-chain acyl-CoA => Very-long-chain 3-oxoacyl-CoA. Very-long-chain acyl-CoA + Malonyl-CoA <=> Very-long-chain 3-oxoacyl-CoA + CO2 + CoA (R10825, EC 2.3.1.199). Catalysed by elongation of very long chain fatty acids protein 6: ELOVL6 (101682455); elongation of very long chain fatty acids protein 2: ELOVL2 (101684694); elongation of very long chain fatty acids protein 5: ELOVL5 (101691109); elongation of very long chain fatty acids protein 1: ELOVL1 (101672748); elongation of very long chain fatty acids protein 3: ELOVL3 (101682460); elongation of very long chain fatty acids protein 4: ELOVL4 (101677575); elongation of very long chain fatty acids protein 7: ELOVL7 (101681386).
* Very-long-chain 3-oxoacyl-CoA => Very-long-chain (3R)-3-hydroxyacyl-CoA. Very-long-chain (3R)-3-hydroxyacyl-CoA + NADP+ <=> Very-long-chain 3-oxoacyl-CoA + NADPH + H+ (R10826, EC 1.1.1.330). Catalysed by 17beta-estradiol 17-dehydrogenase / very-long-chain 3-oxoacyl-CoA reductase: HSD17B12 (101675135).
* Very-long-chain (3R)-3-hydroxyacyl-CoA => Very-long-chain trans-2,3-dehydroacyl-CoA. Very-long-chain (3R)-3-hydroxyacyl-CoA <=> Very-long-chain trans-2,3-dehydroacyl-CoA + H2O (R10827, EC 4.2.1.134). Catalysed by very-long-chain (3R)-3-hydroxyacyl-CoA dehydratase: HACD1 (101672443), HACD2 (101678207), HACD4 (101679392), HACD3 (101686296).
* Very-long-chain trans-2,3-dehydroacyl-CoA => Long-chain acyl-CoA. Very-long-chain acyl-CoA + NADP+ <=> Very-long-chain trans-2,3-dehydroacyl-CoA + NADPH + H+ (R10828, EC 1.3.1.93). Catalysed by very-long-chain enoyl-CoA reductase: TECR (101676388).
* Long-chain acyl-CoA => Long-chain fatty acid. Long-chain acyl-CoA + H2O <=> Long-chain fatty acid + CoA (R09450, EC 3.1.2.2). Catalysed by acyl-coenzyme A thioesterase 1/2/4: 101671638, 101683267, 106003324; acyl-coenzyme A thioesterase THEM4: THEM4 (101677035); acyl-coenzyme A thioesterase 7: ACOT7; acyl-coenzyme A thioesterase THEM5: THEM5 (101683063); acyl-coenzyme A thioesterase MBLAC2: MBLAC2 (101685418).

The pathway described above: Fatty acid elongation - Mustela putorius furo (domestic ferret)
KEGG pathway mpuf00062
Class: Metabolism > Lipid metabolism

Modules complete in this genome:
* Fatty acid elongation in endoplasmic reticulum (M00415)
* Fatty acid elongation in mitochondria (M00085)
